One subsystem of EMBL GEMs Actinospica robiniae DSM 44927, a genome-scale metabolic model of Actinospica robiniae DSM 44927: 6 reactions and 2 genes.
The model file names no subsystems; reactions are grouped by the subsystem or pathway that their identifiers have in BiGG, VMH, KEGG or MetaCyc, so a group may be only a fragment of its pathway.

- 149 H2O + Galactomannan (n=600 repeat units mannose, alpha-1,4 man) -> 150 Galactomannan(n=4 repeat units mannose, alpha-1,4 man) in the extracellular space. Hydrolysis of galactomannan (extracellular), encoded by WP_051451868.1.
- 99 H2O + Galactomannan (n=600 repeat units mannose, alpha-1,4 man) -> 100 Galactomannan(n=6 repeat units mannose, alpha-1,4 man) in the extracellular space. Hydrolysis of galactomannan (extracellular), encoded by WP_051451868.1.
- 124 H2O + Galactomannan (n=600 repeat units mannose, alpha-1,4 man) -> 75 Galactomannan(n=4 repeat units mannose, alpha-1,4 man) + 50 Galactomannan(n=6 repeat units mannose, alpha-1,4 man) in the extracellular space. Hydrolysis of galactomannan (extracellular), encoded by WP_051451868.1.
- 149 H2O + Glucomannan (n=600 repeat units, glc beta-1,4 man) -> 150 Glucomannan (n=4 repeat units, glc beta-1,4 man) in the extracellular space. Hydrolysis of glucomannan (extracellular), encoded by WP_034271302.1 and WP_051451868.1.
- 99 H2O + Glucomannan (n=600 repeat units, glc beta-1,4 man) -> 100 Glucomannan (n=6 repeat units, glc beta-1,4 man) in the extracellular space. Hydrolysis of glucomannan (extracellular), encoded by WP_034271302.1 and WP_051451868.1.
- 124 H2O + Glucomannan (n=600 repeat units, glc beta-1,4 man) -> 75 Glucomannan (n=4 repeat units, glc beta-1,4 man) + 50 Glucomannan (n=6 repeat units, glc beta-1,4 man) in the extracellular space. Hydrolysis of glucomannan (extracellular), encoded by WP_034271302.1 and WP_051451868.1.

Subsystem: Mannan Metabolism